Organism: Cytospora leucostoma. Proteins placed by automatic annotation (unreviewed entries).

Sub-pathway: UDP-alpha-D-glucuronate from UDP-alpha-D-glucose
Step 1 of 1: UDP-glucose 6-dehydrogenase (EC 1.1.1.22). Genes: VPNG_07542 (A0A423WS76)
  UDP-alpha-D-glucose + 2 NAD(+) + H2O = UDP-alpha-D-glucuronate + 2 NADH + 3 H(+) [RHEA:23596]

Pathway: UDP-alpha-D-glucuronate biosynthesis (nucleotide-sugar biosynthesis) in Cytospora leucostoma.
